Organism: Sisymbrium irio
Source: PlantRegMap (part 2 of 3)
Method: promoter scan with the factor's binding motif, no further support

Genes with the motif in their promoter, continued:
676733150, 676733156, 676733158, 676733170, 676733184, 676733198, 676733208, 676733226, 676733230, 676733234, 676733252, 676733256, 676733274, 676733292, 676733342, 676733348, 676733352, 676733354, 676733366, 676733384, 676733386, 676733388, 676733390, 676733398, 676733422,
676733426, 676733444, 676733446, 676733476, 676733478, 676733482, 676733484, 676733486, 676733540, 676733548, 676733554, 676733576, 676733578, 676733602, 676733606, 676733616, 676733664, 676733676, 676733678, 676733692, 676733710, 676733762, 676733764, 676733768, 676733776,
676733814, 676733820, 676733838, 676733860, 676733868, 676733870, 676733900, 676733948, 676733950, 676733954, 676733958, 676733978, 676733990, 676734000, 676734020, 676734066, 676734086, 676734132, 676734140, 676734166, 676734192, 676734210, 676734242, 676734248, 676734274,
676734280, 676734290, 676734302, 676734320, 676734330, 676734350, 676734354, 676734382, 676734386, 676734402, 676734406, 676734430, 676734460, 676734526, 676734552, 676734570, 676734592, 676734596, 676734598, 676734602, 676734604, 676734618, 676734622, 676734636, 676734640,
676734676, 676734686, 676734696, 676734700, 676734702, 676734714, 676734724, 676734736, 676734744, 676734754, 676734758, 676734768, 676734776, 676734790, 676734800, 676734810, 676734812, 676734822, 676734832, 676734848, 676734886, 676734900, 676734908, 676734910, 676734924,
676734930, 676734938, 676734944, 676734950, 676734958, 676734960, 676734974, 676734976, 676734978, 676734996, 676735000, 676735002, 676735006, 676735016, 676735020, 676735022, 676735028, 676735064, 676735082, 676735112, 676735118, 676735120, 676735122, 676735130, 676735152,
676735156, 676735158, 676735166, 676735186, 676735192, 676735210, 676735218, 676735246, 676735282, 676735296, 676735318, 676735346, 676735380, 676735388, 676735396, 676735404, 676735412, 676735414, 676735416, 676735428, 676735432, 676735448, 676735452, 676735458, 676735470,
676735480, 676735488, 676735490, 676735496, 676735502, 676735506, 676735514, 676735520, 676735524, 676735538, 676735542, 676735570, 676735576, 676735584, 676735586, 676735600, 676735604, 676735616, 676735632, 676735636, 676735642, 676735648, 676735650, 676735658, 676735664,
676735666, 676735676, 676735682, 676735684, 676735686, 676735702, 676735728, 676735746, 676735762, 676735764, 676735770, 676735774, 676735788, 676735798, 676735820, 676735826, 676735828, 676735844, 676735846, 676735854, 676735860, 676735868, 676735870, 676735878, 676735894,
676735900, 676735904, 676735908, 676735912, 676735914, 676735920, 676735922, 676735924, 676735928, 676735932, 676735960, 676735980, 676735992, 676736000, 676736052, 676736070, 676736072, 676736088, 676736138, 676736140, 676736148, 676736156, 676736158, 676736162, 676736192,
676736212, 676736216, 676736242, 676736244, 676736246, 676736266, 676736268, 676736322, 676736328, 676736360, 676736370, 676736374, 676736376, 676736420, 676736436, 676736440, 676736460, 676736462, 676736470, 676736486, 676736502, 676736530, 676736548, 676736552, 676736570,
676736574, 676736584, 676736608, 676736614, 676736620, 676736622, 676736632, 676736638, 676736642, 676736644, 676736654, 676736686, 676736704, 676736710, 676736724, 676736740, 676736796, 676736800, 676736814, 676736872, 676736888, 676736896, 676736932, 676736934, 676736938,
676736954, 676736956, 676736990, 676736992, 676737008, 676737042, 676737044, 676737062, 676737094, 676737098, 676737100, 676737122, 676737126, 676737128, 676737134, 676737174, 676737176, 676737178, 676737200, 676737202, 676737240, 676737244, 676737252, 676737256, 676737286,
676737294, 676737320, 676737326, 676737330, 676737350, 676737364, 676737376, 676737388, 676737414, 676737438, 676737448, 676737462, 676737474, 676737482, 676737484, 676737548, 676737556, 676737568, 676737592, 676737594, 676737616, 676737640, 676737670, 676737682, 676737686,
676737692, 676737734, 676737740, 676737752, 676737754, 676737758, 676737782, 676737786, 676737788, 676737796, 676737798, 676737800, 676737808, 676737810, 676737818, 676737824, 676737830, 676737838, 676737860, 676737864, 676737868, 676737888, 676737924, 676737948, 676737970,
676737976, 676737982, 676737986, 676737994, 676737998, 676738002, 676738004, 676738008, 676738032, 676738050, 676738058, 676738060, 676738098, 676738108, 676738132, 676738168, 676738170, 676738174, 676738180, 676738206, 676738214, 676738218, 676738222, 676738234, 676738236,
676738240, 676738270, 676738282, 676738284, 676738316, 676738324, 676738366, 676738388, 676738396, 676738414, 676738424, 676738434, 676738444, 676738464, 676738470, 676738484, 676738496, 676738550, 676738556, 676738650, 676738660, 676738674, 676738700, 676738704, 676738710,
676738718, 676738736, 676738764, 676738778, 676738796, 676738816, 676738840, 676738852, 676738880, 676738884, 676738898, 676738902, 676738906, 676738908, 676738914, 676738916, 676738920, 676738932, 676739008, 676739014, 676739064, 676739066, 676739070, 676739078, 676739118,
676739130, 676739148, 676739176, 676739178, 676739220, 676739224, 676739250, 676739270, 676739274, 676739306, 676739348, 676739358, 676739376, 676739390, 676739392, 676739410, 676739414, 676739424, 676739458, 676739472, 676739492, 676739498, 676739500, 676739502, 676739520,
676739540, 676739548, 676739556, 676739558, 676739574, 676739586, 676739606, 676739614, 676739616, 676739630, 676739636, 676739672, 676739678, 676739682, 676739684, 676739702, 676739710, 676739714, 676739726, 676739734, 676739740, 676739742, 676739752, 676739766, 676739818,
676739822, 676739834, 676739850, 676739852, 676739866, 676739870, 676739890, 676739892, 676739906, 676739936, 676739942, 676739958, 676739962, 676739972, 676740000, 676740002, 676740004, 676740018, 676740032, 676740034, 676740048, 676740054, 676740058, 676740072, 676740074,
676740092, 676740110, 676740124, 676740136, 676740184, 676740188, 676740216, 676740238, 676740284, 676740288, 676740300, 676740324, 676740326, 676740338, 676740344, 676740354, 676740356, 676740380, 676740382, 676740418, 676740444, 676740446, 676740460, 676740472, 676740476,
676740492, 676740496, 676740498, 676740510, 676740512, 676740518, 676740526, 676740532, 676740560, 676740570, 676740574, 676740582, 676740584, 676740586, 676740598, 676740600, 676740606, 676740622, 676740640, 676740646, 676740660, 676740662, 676740670, 676740682, 676740716,
676740738, 676740760, 676740804, 676740806, 676740810, 676740816, 676740818, 676740850, 676740856, 676740872, 676740888, 676740890, 676740904, 676740924, 676740938, 676740946, 676740956, 676740996, 676741018, 676741026, 676741038, 676741042, 676741044, 676741052, 676741062,
676741064, 676741088, 676741096, 676741098, 676741104, 676741116, 676741120, 676741126, 676741136, 676741138, 676741162, 676741184, 676741196, 676741198, 676741200, 676741202, 676741208, 676741248, 676741258, 676741286, 676741290, 676741296, 676741324, 676741326, 676741334,
676741342, 676741354, 676741370, 676741374, 676741378, 676741386, 676741396, 676741402, 676741410, 676741412, 676741414, 676741416, 676741424, 676741428, 676741438, 676741452, 676741458, 676741528, 676741562, 676741564, 676741640, 676741648, 676741652, 676741654, 676741666,
676741684, 676741700, 676741710, 676741758, 676741766, 676741784, 676741792, 676741798, 676741848, 676741876, 676741878, 676741910, 676741916, 676741918, 676741920, 676741940, 676741958, 676741962, 676742004, 676742012, 676742028, 676742112, 676742122, 676742132, 676742138,
676742146, 676742150, 676742166, 676742170, 676742174, 676742224, 676742246, 676742248, 676742262, 676742264, 676742288, 676742306, 676742332, 676742342, 676742346, 676742372, 676742374, 676742390, 676742400, 676742402, 676742412, 676742432, 676742444, 676742460, 676742464,
676742466, 676742476, 676742480, 676742490, 676742506, 676742518, 676742524, 676742532, 676742550, 676742596, 676742626, 676742652, 676742656, 676742694, 676742696, 676742700, 676742734, 676742736, 676742738, 676742758, 676742770, 676742774, 676742776, 676742788, 676742796,
676742814, 676742816, 676742832, 676742858, 676742860, 676742878, 676742882, 676742884, 676742886, 676742908, 676742932, 676742934, 676742938, 676742948, 676742958, 676742964, 676742988, 676742998, 676743002, 676743004, 676743006, 676743010, 676743022, 676743028, 676743034,
676743040, 676743044, 676743058, 676743060, 676743066, 676743068, 676743086, 676743090, 676743118, 676743120, 676743152, 676743168, 676743180, 676743188, 676743192, 676743204, 676743206, 676743208, 676743222, 676743232, 676743252, 676743256, 676743258, 676743260, 676743288,
676743290, 676743300, 676743308, 676743312, 676743324, 676743332, 676743344, 676743354, 676743356, 676743358, 676743380, 676743414, 676743424, 676743438, 676743446, 676743470, 676743472, 676743474, 676743482, 676743486, 676743506, 676743508, 676743526, 676743532, 676743540,
676743560, 676743562, 676743568, 676743572, 676743586, 676743594, 676743596, 676743598, 676743612, 676743616, 676743626, 676743628, 676743638, 676743694, 676743700, 676743726, 676743740, 676743752, 676743760, 676743778, 676743786, 676743788, 676743790, 676743798, 676743802,
676743814, 676743816, 676743830, 676743846, 676743850, 676743870, 676743878, 676743884, 676743890, 676743906, 676743908, 676743920, 676743932, 676743940, 676743944, 676743946, 676743964, 676743974, 676743976, 676743980, 676743990, 676743994, 676744032, 676744042, 676744048,
676744092, 676744098, 676744106, 676744110, 676744152, 676744158, 676744162, 676744164, 676744166, 676744184, 676744186, 676744188, 676744226, 676744230, 676744232, 676744254, 676744280, 676744282, 676744284, 676744286, 676744288, 676744308, 676744310, 676744348, 676744358,
676744370, 676744372, 676744380, 676744398, 676744400, 676744402, 676744444, 676744458, 676744500, 676744506, 676744550, 676744552, 676744572, 676744584, 676744590, 676744594, 676744628, 676744630, 676744632, 676744642, 676744644, 676744646, 676744654, 676744670, 676744672,
676744688, 676744696, 676744704, 676744722, 676744750, 676744756, 676744788, 676744802, 676744814, 676744826, 676744850, 676744852, 676744876, 676744890, 676744898, 676744906, 676744914, 676744916, 676744922, 676744956, 676744966, 676744980, 676744994, 676745028, 676745032,
676745042, 676745074, 676745076, 676745096, 676745098, 676745100, 676745110, 676745114, 676745154, 676745178, 676745188, 676745190, 676745202, 676745224, 676745232, 676745256, 676745258, 676745260, 676745292, 676745308, 676745350, 676745362, 676745382, 676745388, 676745412,
676745418, 676745428, 676745430, 676745438, 676745450, 676745500, 676745540, 676745544, 676745578, 676745604, 676745608, 676745612, 676745626, 676745656, 676745662, 676745692, 676745694, 676745696, 676745706, 676745712, 676745714, 676745720, 676745728, 676745738, 676745758,
676745794, 676745796, 676745804, 676745808, 676745810, 676745812, 676745820, 676745822, 676745836, 676745850, 676745856, 676745864, 676745868, 676745876, 676745884, 676745926, 676745928, 676745934, 676745936, 676745940, 676745956, 676745966, 676745968, 676745972, 676745996,
676746030, 676746034, 676746050, 676746056, 676746058, 676746062, 676746080, 676746094, 676746096, 676746098, 676746108, 676746118, 676746124, 676746130, 676746132, 676746134, 676746142, 676746144, 676746150, 676746168, 676746180, 676746182, 676746190, 676746208, 676746210,
676746222, 676746248, 676746256, 676746258, 676746290, 676746318, 676746328, 676746338, 676746360, 676746378, 676746400, 676746414, 676746420, 676746422, 676746432, 676746452, 676746470, 676746508, 676746510, 676746528, 676746548, 676746568, 676746570, 676746606, 676746640,
676746642, 676746656, 676746668, 676746690, 676746692, 676746696, 676746722, 676746748, 676746754, 676746756, 676746764, 676746770, 676746774, 676746776, 676746778, 676746798, 676746818, 676746820, 676746826, 676746828, 676746832, 676746842, 676746844, 676746866, 676746884,
676746896, 676746898, 676746946, 676746950, 676746952, 676746996, 676747016, 676747022, 676747028, 676747036, 676747054, 676747058, 676747060, 676747062, 676747070, 676747100, 676747102, 676747118, 676747128, 676747132, 676747152, 676747192, 676747194, 676747204, 676747210,
676747212, 676747262, 676747270, 676747306, 676747324, 676747346, 676747378, 676747390, 676747426, 676747428, 676747432, 676747464, 676747476, 676747498, 676747516, 676747542, 676747554, 676747580, 676747582, 676747584, 676747598, 676747606, 676747610, 676747632, 676747638,
676747648, 676747650, 676747652, 676747658, 676747674, 676747678, 676747700, 676747710, 676747722, 676747724, 676747728, 676747748, 676747752, 676747770, 676747786, 676747802, 676747832, 676747842, 676747862, 676747940, 676747942, 676747946, 676747950, 676747954, 676747968,
676747982, 676748012, 676748112, 676748116, 676748122, 676748140, 676748142, 676748160, 676748174, 676748178, 676748184, 676748190, 676748200, 676748216, 676748220, 676748228, 676748242, 676748244, 676748258, 676748260, 676748262, 676748314, 676748376, 676748424, 676748426,
676748428, 676748462, 676748468, 676748470, 676748472, 676748476, 676748480, 676748502, 676748508, 676748514, 676748530, 676748532, 676748534, 676748540, 676748548, 676748556, 676748558, 676748564, 676748574, 676748636, 676748638, 676748774, 676748776, 676748782, 676748794,
676748850, 676748856, 676748872, 676748876, 676748892, 676748894, 676748914, 676748940, 676748948, 676748960, 676748964, 676748980, 676748982, 676748988, 676749006, 676749016, 676749106, 676749114, 676749122, 676749126, 676749128, 676749134, 676749138, 676749146, 676749168,
676749178, 676749196, 676749206, 676749218, 676749226, 676749232, 676749248, 676749270, 676749278, 676749288, 676749304, 676749306, 676749308, 676749326, 676749332, 676749366, 676749384, 676749396, 676749402, 676749410, 676749436, 676749444, 676749454, 676749488, 676749508,
676749512, 676749536, 676749538, 676749548, 676749564, 676749616, 676749618, 676749620, 676749630, 676749636, 676749644, 676749658, 676749662, 676749672, 676749686, 676749700, 676749724, 676749736, 676749768, 676749820, 676749826, 676749828, 676749846, 676749862, 676749884,
676749886, 676749890, 676749892, 676749918, 676749946, 676749952, 676749984, 676750006, 676750010, 676750012, 676750026, 676750044, 676750046, 676750054, 676750072, 676750076, 676750090, 676750094, 676750112, 676750114, 676750122, 676750136, 676750162, 676750166, 676750170,
676750188, 676750236, 676750262, 676750274, 676750282, 676750298, 676750302, 676750326, 676750348, 676750384, 676750426, 676750428, 676750434, 676750458, 676750460, 676750468, 676750470, 676750472, 676750486, 676750490, 676750524, 676750526, 676750564, 676750578, 676750586,
676750618, 676750624, 676750628, 676750630, 676750632, 676750634, 676750640, 676750654, 676750676, 676750678, 676750696, 676750704, 676750720, 676750768, 676750798, 676750810, 676750814, 676750880, 676750940, 676750964, 676750974, 676750998, 676751002, 676751066, 676751088,
676751090, 676751092, 676751094, 676751104, 676751106, 676751112, 676751114, 676751130, 676751132, 676751134, 676751144, 676751168, 676751170, 676751196, 676751202, 676751230, 676751234, 676751238, 676751246, 676751248, 676751258, 676751264, 676751268, 676751296, 676751304,
676751306, 676751312, 676751314, 676751324, 676751346, 676751386, 676751394, 676751402, 676751406, 676751416, 676751436, 676751454, 676751462, 676751466, 676751480, 676751492, 676751498, 676751504, 676751512, 676751516, 676751530, 676751556, 676751562, 676751592, 676751594,
676751606, 676751618, 676751636, 676751638, 676751646, 676751652, 676751658, 676751660, 676751672, 676751696, 676751698, 676751702, 676751720, 676751744, 676751748, 676751754, 676751762, 676751776, 676751792, 676751812, 676751834, 676751836, 676751840, 676751842, 676751854,
676751900, 676751912, 676751922, 676751928, 676751936, 676751938, 676751944, 676751954, 676751966, 676751986, 676751998, 676752008, 676752010, 676752012, 676752032, 676752044, 676752048, 676752058, 676752068, 676752070, 676752076, 676752082, 676752096, 676752108, 676752110,
676752112, 676752114, 676752130, 676752132, 676752140, 676752148, 676752152, 676752156, 676752160, 676752186, 676752196, 676752202, 676752218, 676752246, 676752254, 676752270, 676752284, 676752300, 676752322, 676752326, 676752340, 676752342, 676752344, 676752346, 676752352,
676752366, 676752376, 676752386, 676752406, 676752412, 676752424, 676752434, 676752452, 676752456, 676752468, 676752514, 676752516, 676752580, 676752616, 676752618, 676752632, 676752646, 676752650, 676752662, 676752672, 676752680, 676752686, 676752688, 676752698, 676752704,
676752718, 676752722, 676752738, 676752742, 676752746, 676752752, 676752760, 676752768, 676752776, 676752780, 676752830, 676752844, 676752870, 676752872, 676752874, 676752876, 676752896, 676752904, 676752914, 676752930, 676752932, 676752934, 676752956, 676752962, 676752994,
676753000, 676753044, 676753054, 676753078, 676753080, 676753086, 676753096, 676753100, 676753102, 676753134, 676753140, 676753142, 676753144, 676753166, 676753208, 676753218, 676753260, 676753268, 676753272, 676753274, 676753288, 676753290, 676753302, 676753306, 676753308,
676753310, 676753316, 676753326, 676753352, 676753380, 676753416, 676753418, 676753422, 676753474, 676753482, 676753492, 676753500, 676753524, 676753528, 676753532, 676753536, 676753540, 676753542, 676753550, 676753556, 676753588, 676753594, 676753650, 676753656, 676753678,
676753682, 676753688, 676753690, 676753702, 676753706, 676753714, 676753722, 676753724, 676753726, 676753730, 676753738, 676753746, 676753752, 676753754, 676753788, 676753804, 676753820, 676753838, 676753840, 676753856, 676753858, 676753860, 676753902, 676753904, 676753924,
676753968, 676753978, 676753988, 676754000, 676754004, 676754006, 676754016, 676754022, 676754028, 676754036, 676754050, 676754056, 676754084, 676754118, 676754136, 676754144, 676754158, 676754174, 676754180, 676754194, 676754226, 676754228, 676754252, 676754254, 676754260,
676754262, 676754264, 676754280, 676754282, 676754288, 676754330, 676754350, 676754352, 676754354, 676754360, 676754362, 676754386, 676754388, 676754392, 676754412, 676754430, 676754442, 676754458, 676754466, 676754476, 676754482, 676754484, 676754518, 676754524, 676754562,
676754566, 676754568, 676754570, 676754576, 676754582, 676754592, 676754664, 676754670, 676754678, 676754682, 676754684, 676754690, 676754694, 676754712, 676754724, 676754726, 676754742, 676754764, 676754770, 676754782, 676754798, 676754804, 676754816, 676754818, 676754820,
676754846, 676754848, 676754852, 676754874, 676754876, 676754894, 676754898, 676754900, 676754910, 676754912, 676754914, 676754926, 676754938, 676754944, 676754956, 676754972, 676754982, 676754994, 676755000, 676755002, 676755004, 676755024, 676755036, 676755038, 676755040,
676755048, 676755054, 676755062, 676755110, 676755134, 676755136, 676755192, 676755200, 676755234, 676755236, 676755248, 676755260, 676755262, 676755290, 676755296, 676755300, 676755332, 676755338, 676755342, 676755366, 676755372, 676755374, 676755400, 676755420, 676755434,
676755436, 676755438, 676755446, 676755452, 676755488, 676755490, 676755512, 676755548, 676755558, 676755560, 676755572, 676755576, 676755580, 676755586, 676755588, 676755612, 676755622, 676755624, 676755678, 676755682, 676755686, 676755694, 676755696, 676755702, 676755706,
676755710, 676755738, 676755740, 676755742, 676755750, 676755756, 676755760, 676755782, 676755786, 676755798, 676755800, 676755812, 676755830, 676755836, 676755842, 676755878, 676755892, 676755912, 676755914, 676755916, 676755920, 676755928, 676755970, 676755978, 676755994,
676756042, 676756044, 676756068, 676756070, 676756072, 676756082, 676756110, 676756120, 676756128, 676756144, 676756152, 676756182, 676756222, 676756228, 676756230, 676756234, 676756262, 676756272, 676756284, 676756288, 676756294, 676756300, 676756322, 676756386, 676756390,
676756394, 676756396, 676756400, 676756404, 676756406, 676756420, 676756432, 676756436, 676756506, 676756512, 676756522, 676756540, 676756542, 676756544, 676756546, 676756552, 676756586, 676756630, 676756632, 676756674, 676756684, 676756728, 676756736, 676756738, 676756740,
676756750, 676756766, 676756774, 676756776, 676756826, 676756828, 676756836, 676756846, 676756870, 676756884, 676756902, 676756940, 676756948, 676756970, 676756972, 676756980, 676756988, 676757006, 676757052, 676757064, 676757076, 676757086, 676757110, 676757116, 676757118,
676757132, 676757144, 676757184, 676757192, 676757228, 676757276, 676757280, 676757296, 676757310, 676757312, 676757320, 676757322, 676757326, 676757332, 676757354, 676757360, 676757374, 676757386, 676757390, 676757392, 676757430, 676757450, 676757456, 676757468, 676757478,
676757498, 676757524, 676757530, 676757538, 676757544, 676757552, 676757574, 676757578, 676757612, 676757632, 676757636, 676757670, 676757674, 676757676, 676757680, 676757702, 676757740, 676757752, 676757778, 676757788, 676757812, 676757822, 676757846, 676757854, 676757872,
676757966, 676758002, 676758016, 676758022, 676758044, 676758072, 676758096, 676758100, 676758112, 676758114, 676758138, 676758152, 676758162, 676758188, 676758190, 676758216, 676758224, 676758230, 676758246, 676758252, 676758296, 676758308, 676758316, 676758320, 676758328,
676758334, 676758348, 676758354, 676758358, 676758374, 676758388, 676758394, 676758410, 676758412, 676758436, 676758458, 676758478, 676758480, 676758502, 676758512, 676758514, 676758522, 676758538, 676758628, 676758656, 676758668, 676758670, 676758678, 676758684, 676758694,
676758696, 676758702, 676758708, 676758712, 676758724, 676758738, 676758744, 676758754, 676758758, 676758760, 676758796, 676758816, 676758834, 676758862, 676758882, 676758886, 676758888, 676758890, 676758892, 676758894, 676758898, 676758900, 676758916, 676758928, 676758950,
676758952, 676758970, 676758976, 676758978, 676759010, 676759026, 676759040, 676759046, 676759056, 676759060, 676759070, 676759080, 676759090, 676759112, 676759114, 676759116, 676759138, 676759168, 676759182, 676759188, 676759196, 676759202, 676759214, 676759220, 676759230,
676759268, 676759272, 676759280, 676759300, 676759302, 676759322, 676759324, 676759340, 676759344, 676759358, 676759368, 676759370, 676759376, 676759388, 676759398, 676759408, 676759418, 676759420, 676759434, 676759438, 676759440, 676759444, 676759468, 676759472, 676759476,
676759492, 676759508, 676759544, 676759550, 676759552, 676759554, 676759556, 676759570, 676759572, 676759576, 676759582, 676759592, 676759596, 676759606, 676759612, 676759618, 676759628, 676759634, 676759658, 676759662, 676759664, 676759666, 676759670, 676759682, 676759696,
676759704, 676759722, 676759746, 676759756, 676759774, 676759788, 676759808, 676759812, 676759868, 676759870, 676759956, 676759968, 676759970, 676760010, 676760012, 676760014, 676760026, 676760028, 676760034, 676760046, 676760114, 676760136, 676760152, 676760168, 676760188,
676760192, 676760204, 676760244, 676760248, 676760252, 676760260, 676760268, 676760292, 676760336, 676760340, 676760370, 676760400, 676760402, 676760412, 676760428, 676760458, 676760512, 676760526, 676760552, 676760560, 676760566, 676760570, 676760590, 676760598, 676760614,
676760616, 676760620, 676760626, 676760628, 676760638, 676760648, 676760662, 676760666, 676760674, 676760680, 676760688, 676760704, 676760714, 676760720, 676760722, 676760726, 676760734, 676760746, 676760752, 676760754, 676760758, 676760782, 676760784, 676760800, 676760802,
676760810, 676760830, 676760840, 676760842, 676760860, 676760864, 676760876, 676760884, 676760888, 676760896, 676760898, 676760904, 676760914, 676760916, 676760924, 676761022, 676761032, 676761034, 676761042, 676761048, 676761054, 676761060, 676761062, 676761070, 676761106,
676761128, 676761136, 676761150, 676761170, 676761180, 676761196, 676761202, 676761210, 676761212, 676761274, 676761300, 676761312, 676761330, 676761344, 676761346, 676761348, 676761352, 676761362, 676761388, 676761404, 676761438, 676761456, 676761466, 676761468, 676761480,
676761484, 676761492, 676761500, 676761520, 676761530, 676761532, 676761564, 676761582, 676761596, 676761598, 676761630, 676761632, 676761650, 676761666, 676761696, 676761732, 676761770, 676761782, 676761806, 676761816, 676761822, 676761832, 676761840, 676761874, 676761876

Regulon: 676714638 targets
